A KEGG organism pathway
Organism: Picosynechococcus sp. PCC 7002 (Prokaryotes > Bacteria > Cyanobacteriota > Picosynechococcus)
Genes are placed on KEGG's reference pathway by orthology. The organism may not use every step.

Genes
  rne (SYNPCC7002_A0788): ribonuclease E [K08300; EC 3.1.26.12]
  eno (SYNPCC7002_A0073): 2-phosphopyruvate hydratase (enolase) [K01689; EC 4.2.1.11]
  pnpA (SYNPCC7002_A1066): polyribonucleotide nucleotidyltransferase [K00962; EC 2.7.7.8]
  SYNPCC7002_A1543: exoribonuclease [K12573; EC 3.1.13.1]
  deaD (SYNPCC7002_A0618): ATP-dependent RNA helicase DeaD [K05592; EC 5.6.2.7]
  SYNPCC7002_A1005: ATP-dependent DNA helicase, RecQ family [K03654; EC 5.6.2.4]
  recQ (SYNPCC7002_A1900): ATP-dependent DNA helicase [K03654; EC 5.6.2.4]
  SYNPCC7002_A1273: conserved hypothetical protein TIGR00649 [K12574; EC 3.1.-.-]
  dnaK (SYNPCC7002_A0694): chaperone protein DnaK, Heat shock 70 kDa protein 1 [K04043]
  dnaK (SYNPCC7002_A2160): DnaK protein [K04043]
  dnaK (SYNPCC7002_A2418): chaperone protein DnaK [K04043]
  groEL-II (SYNPCC7002_A0147): chaperonin GroEL-II (Cpn 60) [K04077; EC 5.6.1.7]
  groEL (SYNPCC7002_A2458): chaperonin, 60 kDa protein [K04077; EC 5.6.1.7]
  SYNPCC7002_A1643: conserved hypothetical protein [K03666]
  ppk (SYNPCC7002_A2425): polyphosphate kinase [K00937; EC 2.7.4.1]

This pathway is RNA degradation - Picosynechococcus sp. PCC 7002.
KEGG pathway syp03018
Class: Genetic Information Processing > Folding, sorting and degradation
